Tricarboxylic acid cycle in Actinomadura pelletieri DSM 43383

Class: Carbohydrate metabolism. Proteins placed by automatic annotation (unreviewed entries).

Sub-pathway: (S)-malate from fumarate
Step 1 of 1: fumarate hydratase (EC 4.2.1.2). Genes: fumC (BZB76_4822, A0A495QIQ1)
  (S)-malate = fumarate + H2O [RHEA:12460]

Sub-pathway: isocitrate from oxaloacetate
Step 1 of 2: citrate synthase (unknown stereospecificity) (EC 2.3.3.16); citrate (Si)-synthase (EC 2.3.3.1). Genes: BZB76_2754 (A0A495QMN7)
  oxaloacetate + acetyl-CoA + H2O = citrate + CoA + H(+) [RHEA:16845]
Step 2 of 2: aconitate hydratase (EC 4.2.1.3). Genes: BZB76_6010 (A0A495QB11)
  citrate = D-threo-isocitrate [RHEA:10336]

Sub-pathway: succinyl-CoA from 2-oxoglutarate (dehydrogenase route)
Step 1 of 1: dihydrolipoyllysine-residue succinyltransferase (EC 2.3.1.61); oxoglutarate dehydrogenase (succinyl-transferring) (EC 1.2.4.2). Genes: BZB76_4510 (A0A495QHT9)
  N(6)-[(R)-dihydrolipoyl]-L-lysyl-[protein] + succinyl-CoA = N(6)-[(R)-S(8)-succinyldihydrolipoyl]-L-lysyl-[protein] + CoA [RHEA:15213]
  N(6)-[(R)-lipoyl]-L-lysyl-[protein] + 2-oxoglutarate + H(+) = N(6)-[(R)-S(8)-succinyldihydrolipoyl]-L-lysyl-[protein] + CO2 [RHEA:12188]

Sub-pathway: succinate from succinyl-CoA (ligase route)
Step 1 of 1: succinate--CoA ligase (ADP-forming) (EC 6.2.1.5); succinate--CoA ligase (GDP-forming) (EC 6.2.1.4). Genes: sucC (BZB76_1573, A0A495QRU9), sucD (BZB76_1574, A0A495QRV6)
  succinate + ATP + CoA = succinyl-CoA + ADP + phosphate [RHEA:17661]
  GTP + succinate + CoA = succinyl-CoA + GDP + phosphate [RHEA:22120]

Not placed at a step:
Other members. Genes: BZB76_5114 (A0A495QJF6)
